# Pyruvate metabolism - Mycoplasma wenyonii
KEGG pathway mwe00620
Organism: Mycoplasma wenyonii (Prokaryotes > Bacteria > Mycoplasmatota > Mycoplasma)
Projected from a reference pathway through KEGG orthologs, so not all of it need apply to this organism.
Class: Metabolism > Carbohydrate metabolism

## Reactions
  Phosphoenolpyruvate => Pyruvate. ATP + Pyruvate <=> ADP + Phosphoenolpyruvate (R00200, EC 2.7.1.40). Catalysed by pyruvate kinase: WEN_01210.
  Phosphoenolpyruvate => Pyruvate. Nucleoside triphosphate + Pyruvate <=> NDP + Phosphoenolpyruvate (R02320, EC 2.7.1.40). Catalysed by pyruvate kinase: WEN_01210.
  (S)-Lactate <=> Pyruvate. (S)-Lactate + NAD+ <=> Pyruvate + NADH + H+ (R00703, EC 1.1.1.27). Catalysed by L-lactate dehydrogenase: WEN_01280.
